EMBL GEMs Streptomyces viridochromogenes DSM 40736: Glyoxylate Metabolism
Organism: Streptomyces viridochromogenes DSM 40736
5 reactions and 4 genes.
The model file names no subsystems; reactions are grouped by the subsystem or pathway that their identifiers have in BiGG, VMH, KEGG or MetaCyc, so a group may be only a fragment of its pathway.

1. Glyoxalate carboligase (GLXCL), EC 4.1.1.47
   2 Glyoxylate + H+ -> 2-Hydroxy-3-oxopropanoate + CO2  (cytosol)
   Genes: WP_003993959.1

2. Glycerate kinase (GLYCK), EC 2.7.1.31
   ATP + (R)-Glycerate -> 3-Phospho-D-glycerate + ADP + H+  (cytosol)
   Genes: WP_039934087.1

3. Glycolate dehydrogenase (NAD) (GLYCLTDx), EC 1.1.1.79
   Glyoxylate + H+ + NADH -> Glycolate + NAD+  (cytosol)
   Genes: WP_003988193.1 or WP_003994732.1

4. Glycolate dehydrogenase (NADP) (GLYCLTDy), EC 1.1.1.79
   Glyoxylate + H+ + NADPH -> Glycolate + NADP+  (cytosol)
   Genes: WP_003988193.1

5. OXACOAL, EC 6.2.1.8
   ATP + CoA + Oxalate -> AMP + Oxalyl-CoA + Diphosphate  (cytosol)